L-lysine biosynthesis via DAP pathway in Actinoplanes friuliensis DSM 7358

Class: Amino-acid biosynthesis. Proteins placed by automatic annotation (unreviewed entries).

Sub-pathway: (S)-tetrahydrodipicolinate from L-aspartate
Step 1 of 4: aspartate kinase (EC 2.7.2.4). Genes: AFR_41745 (U5WBP4)
  L-aspartate + ATP = 4-phospho-L-aspartate + ADP [RHEA:23776]
Step 2 of 4: aspartate-semialdehyde dehydrogenase (EC 1.2.1.11). Genes: asd (AFR_09010, U5VWT1), asd (AFR_41740, U5WCA9)
  L-aspartate 4-semialdehyde + phosphate + NADP(+) = 4-phospho-L-aspartate + NADPH + H(+) [RHEA:24284]
Step 3 of 4: 4-hydroxy-tetrahydrodipicolinate synthase (EC 4.3.3.7). Genes: dapA (AFR_35845, U5WBP5)
  L-aspartate 4-semialdehyde + pyruvate = (2S,4S)-4-hydroxy-2,3,4,5-tetrahydrodipicolinate + H2O + H(+) [RHEA:34171]

Sub-pathway: LL-2,6-diaminopimelate from (S)-tetrahydrodipicolinate (succinylase route)
Step 1 of 3: 2,3,4,5-tetrahydropyridine-2,6-dicarboxylate N-succinyltransferase (EC 2.3.1.117). Genes: dapD (AFR_38530, U5WD60)
  (S)-2,3,4,5-tetrahydrodipicolinate + succinyl-CoA + H2O = (S)-2-succinylamino-6-oxoheptanedioate + CoA [RHEA:17325]

Sub-pathway: DL-2,6-diaminopimelate from LL-2,6-diaminopimelate
Step 1 of 1: diaminopimelate epimerase (EC 5.1.1.7). Genes: dapF (AFR_35550, U5WBN1)
  (2S,6S)-2,6-diaminopimelate = meso-2,6-diaminopimelate [RHEA:15393]

Sub-pathway: L-lysine from DL-2,6-diaminopimelate
Step 1 of 1: diaminopimelate decarboxylase (EC 4.1.1.20). Genes: lysA (AFR_37490, U5W9Q4)
  meso-2,6-diaminopimelate + H(+) = L-lysine + CO2 [RHEA:15101]
